A KEGG organism pathway
Organism: Acetobacter aceti (Prokaryotes > Bacteria > Alphaproteobacteria > Acetobacter)
Derived from the reference map by orthology, which does not show that the pathway is active here.

Reactions:
* Trinitrotoluene => 4-Hydroxylamino-2,6-dinitrotoluene. Trinitrotoluene + 2 NADPH + 2 H+ <=> 4-Hydroxylamino-2,6-dinitrotoluene + 2 NADP+ + H2O (R08014, EC 1.-.-.-). Catalysed by N-ethylmaleimide reductase: A0U92_05515.
* Trinitrotoluene => 4-Hydroxylamino-2,6-dinitrotoluene. Trinitrotoluene + 2 NADH + 2 H+ <=> 4-Hydroxylamino-2,6-dinitrotoluene + 2 NAD+ + H2O (R08017, EC 1.-.-.-). Catalysed by N-ethylmaleimide reductase: A0U92_05515.
* Trinitrotoluene => 2-Hydroxylamino-4,6-dinitrotoluene. Trinitrotoluene + 2 NADH + 2 H+ <=> 2-Hydroxylamino-4,6-dinitrotoluene + 2 NAD+ + H2O (R08042, EC 1.-.-.-). Catalysed by N-ethylmaleimide reductase: A0U92_05515.

The pathway described above: Nitrotoluene degradation - Acetobacter aceti
KEGG pathway aace00633
Class: Metabolism > Xenobiotics biodegradation and metabolism
